Organism: Lonicera japonica
Source: MapMan bin assignment (PLAZA 5.0)

Phosphatidate phosphatase (4):
Lj4C774T6, Lj3C974G20, Lj2A103T69, Lj4A54T45

Monogalactosyldiacylglycerol synthase (3):
Lj7A437T45 Lj7A737T47 Lj9A702T52

Digalactosyldiacylglycerol synthase (2):
Lj1C1053G4 Lj7C517T7

Galactosyltransferase (1):
Lj6A694G48

Plastidial UDP-glucose pyrophosphorylase (1):
Lj1C959G18

UDP-sulfoquinovose synthase (2):
Lj7A269G19 Lj7A268T22

UDP-sulfoquinovose:DAG sulfoquinovosyltransferase (2):
Lj3C956T2, Lj2C81T6

MapMan bin: Lipid metabolism > galactolipid and sulfolipid biosynthesis
Identifier: 5.3
Parent bin: Lipid metabolism
Child terms with annotated genes: Lipid metabolism > galactolipid and sulfolipid biosynthesis > phosphatidate phosphatase (4); Lipid metabolism > galactolipid and sulfolipid biosynthesis > monogalactosyldiacylglycerol synthase (MGD) (3); Lipid metabolism > galactolipid and sulfolipid biosynthesis > digalactosyldiacylglycerol synthase (DGD) (2); Lipid metabolism > galactolipid and sulfolipid biosynthesis > galactolipid galactosyltransferase (SFR2) (1); Lipid metabolism > galactolipid and sulfolipid biosynthesis > plastidial UDP-glucose pyrophosphorylase (1); Lipid metabolism > galactolipid and sulfolipid biosynthesis > UDP-sulfoquinovose synthase (2); Lipid metabolism > galactolipid and sulfolipid biosynthesis > UDP-sulfoquinovose:DAG sulfoquinovosyltransferase (2)
